Organism: Spirodela polyrhiza
Source: MapMan bin assignment (PLAZA 5.0)

Genes assigned to this bin (1):
- Spipo2G0070100

MapMan bin: Carbohydrate metabolism > oligosaccharide metabolism > raffinose alpha-galactosidase
Identifier: 3.4.4
Parent bin: Carbohydrate metabolism > oligosaccharide metabolism
